tRNA modification in Wohlfahrtiimonas chitiniclastica BM-Y

Genome GCF_030062115.1 (Gammaproteobacteria); 40 of 67 orthologous groups present.

- DusA, tRNA-dihydrouridine synthase (COG0042; EC 1.3.1.91): PE074_RS07550 (WP_063454936.1, 325 aa), PE074_RS08690 (WP_008315065.1, 321 aa)
  (1) 5,6-dihydrouridine(20) in tRNA + NADP(+) = uridine(20) in tRNA + NADPH + H(+). (2) 5,6-dihydrouridine(20) in tRNA + NAD(+) = uridine(20) in tRNA + NADH + H(+)
- MiaA, tRNA A37 N6-isopentenylltransferase MiaA (COG0324; EC 2.5.1.75): PE074_RS01310 (WP_063455307.1, 312 aa)
  adenosine(37) in tRNA + dimethylallyl diphosphate = N(6)-dimethylallyladenosine(37) in tRNA + diphosphate
- MiaB, tRNA A37 methylthiotransferase MiaB (COG0621; EC 2.8.4.3): PE074_RS04740 (WP_094488832.1, 438 aa), PE074_RS07830 (WP_051027984.1, 449 aa)
  N(6)-dimethylallyladenosine(37) in tRNA + (sulfur carrier)-SH + AH2 + 2 S-adenosyl-L-methionine = 2-methylsulfanyl-N(6)-dimethylallyladenosine(37) in tRNA + (sulfur carrier)-H + 5'-deoxyadenosine + L-methionine + A + S-adenosyl-L-homocysteine + 2 H(+)
- MiaE, tRNA isopentenyl-2-thiomethyl-A37 hydroxylase MiaE (COG4445): PE074_RS00485 (WP_063455230.1, 203 aa)
- TsaB, tRNA A37 threonylcarbamoyladenosine modification protein TsaB (COG1214): PE074_RS02820 (WP_008316129.1, 238 aa)
- TsaC, tRNA A37 threonylcarbamoyladenosine synthetase subunit TsaC/SUA5/YrdC (COG0009; EC 2.7.7.87): PE074_RS00710 (WP_008315376.1, 205 aa), PE074_RS04615 (WP_283448006.1, 186 aa)
  L-threonine + hydrogencarbonate + ATP = L-threonylcarbamoyladenylate + diphosphate + H2O
- TsaD, tRNA A37 threonylcarbamoyltransferase TsaD (COG0533; EC 2.3.1.234): PE074_RS04425 (WP_018122575.1, 342 aa)
  L-threonylcarbamoyladenylate + adenosine(37) in tRNA = N(6)-L-threonylcarbamoyladenosine(37) in tRNA + AMP + H(+)
- TsaE, tRNA A37 threonylcarbamoyladenosine biosynthesis protein TsaE (COG0802): PE074_RS01545 (WP_063455329.1, 153 aa)
- TcdA, tRNA A37 threonylcarbamoyladenosine dehydratase (COG1179): PE074_RS01690 (WP_252866380.1, 255 aa)
- TrmB, tRNA G46 N7-methylase TrmB (COG0220; EC 2.1.1.33): PE074_RS00450 (WP_270049054.1, 235 aa)
  guanosine(46) in tRNA + S-adenosyl-L-methionine = N(7)-methylguanosine(46) in tRNA + S-adenosyl-L-homocysteine
- TrmD, tRNA G37 N-methylase TrmD (COG0336; EC 2.1.1.228): PE074_RS05075 (WP_082818412.1, 234 aa)
  guanosine(37) in tRNA + S-adenosyl-L-methionine = N(1)-methylguanosine(37) in tRNA + S-adenosyl-L-homocysteine + H(+)
- MnmA, tRNA U34 2-thiouridine synthase MnmA/TrmU, contains the PP-loop ATPase domain (COG0482; EC 2.8.1.13): PE074_RS06875 (WP_008314463.1, 365 aa)
  S-sulfanyl-L-cysteinyl-[protein] + uridine(34) in tRNA + AH2 + ATP = 2-thiouridine(34) in tRNA + L-cysteinyl-[protein] + A + AMP + diphosphate + H(+)
- MnmE, tRNA U34 5-carboxymethylaminomethyl modifying GTPase MnmE/TrmE (COG0486): PE074_RS09795 (WP_063455178.1, 441 aa)
- MnmG, tRNA U34 5-carboxymethylaminomethyl modifying enzyme MnmG/GidA (COG0445): PE074_RS08710 (WP_063455050.1, 630 aa)
- PcnB, tRNA nucleotidyltransferase/poly(A) polymerase (COG0617; EC 2.7.7.72): PE074_RS00365 (WP_008316399.1, 408 aa), PE074_RS05130 (WP_063455668.1, 379 aa)
  a tRNA precursor + 2 CTP + ATP = a tRNA with a 3' CCA end + 3 diphosphate
- QueA, S-adenosylmethionine:tRNA-ribosyltransferase-isomerase (queuine synthetase) (COG0809; EC 2.4.99.17): PE074_RS02355 (WP_008316007.1, 340 aa)
  7-aminomethyl-7-carbaguanosine(34) in tRNA + S-adenosyl-L-methionine = epoxyqueuosine(34) in tRNA + adenine + L-methionine + 2 H(+)
- QueC, 7-cyano-7-deazaguanine synthase (queuosine biosynthesis) (COG0603; EC 6.3.4.20): PE074_RS04505 (WP_172795679.1, 220 aa)
  7-carboxy-7-carbaguanine + NH4(+) + 2 ATP = 7-cyano-7-carbaguanine + 2 AMP + 2 diphosphate + 2 H(+)
- QueD, 6-pyruvoyl-tetrahydropterin synthase (COG0720; EC 4.1.2.50): PE074_RS04510 (WP_063455610.1, 141 aa)
  7,8-dihydroneopterin 3'-triphosphate + H2O = 6-carboxy-5,6,7,8-tetrahydropterin + triphosphate + acetaldehyde + 2 H(+)
- QueE, 7-carboxy-7-deazaguanine synthase NrdG/QueE (COG0602; EC:4.3.99.3): PE074_RS04515 (WP_063455611.1, 235 aa)
  6-carboxy-5,6,7,8-tetrahydropterin + H(+) = 7-carboxy-7-carbaguanine + NH4(+)
- QueFC, NADPH-dependent 7-cyano-7-deazaguanine reductase QueF, C-terminal domain (COG0780; EC 1.7.1.13): PE074_RS00180 (WP_063455200.1, 160 aa)
  7-aminomethyl-7-carbaguanine + 2 NADP(+) = 7-cyano-7-carbaguanine + 2 NADPH + 3 H(+)
- QueG, Epoxyqueuosine reductase QueG (queuosine biosynthesis) (COG1600; EC 1.17.99.6): PE074_RS02785 (WP_008316122.1, 356 aa)
  epoxyqueuosine(34) in tRNA + AH2 = queuosine(34) in tRNA + A + H2O
- SelU, tRNA 2-selenouridine synthase SelU, contains rhodanese domain (COG2603; EC 2.5.1.-): PE074_RS00255 (WP_063455207.1, 369 aa)
- SpoU, tRNA G18 (ribose-2'-O)-methylase SpoU (COG0566; EC 2.1.1.34): PE074_RS02095 (WP_008315950.1, 248 aa)
  guanosine(18) in tRNA + S-adenosyl-L-methionine = 2'-O-methylguanosine(18) in tRNA + S-adenosyl-L-homocysteine + H(+)
- TadA, tRNA(Arg) A34 adenosine deaminase TadA (COG0590; EC 3.5.4.33): PE074_RS06685 (WP_063454849.1, 164 aa)
  adenosine(34) in tRNA + H2O + H(+) = inosine(34) in tRNA + NH4(+)
- RluF, tRNA(Tyr)-35 pseudouridylate synthase RluF (COG1187): PE074_RS00655 (WP_063455245.1, 229 aa), PE074_RS01015 (WP_246782601.1, 236 aa), PE074_RS04825 (WP_063455638.1, 346 aa)
- Tgt, Queuine/archaeosine tRNA-ribosyltransferase (COG0343; EC 2.4.2.29): PE074_RS07030 (WP_018122213.1, 370 aa)
  7-aminomethyl-7-carbaguanine + guanosine(34) in tRNA = 7-aminomethyl-7-carbaguanosine(34) in tRNA + guanine
- TilS, tRNA(Ile)-lysidine synthase TilS/MesJ or tRNA-C32 2-thiocytidine synthase TtcA (COG0037; EC 6.3.4.19;EC 2.8.1.-): PE074_RS08550 (WP_008315023.1, 277 aa), PE074_RS09850 (WP_063455182.1, 430 aa)
  cytidine(34) in tRNA(Ile2) + L-lysine + ATP = lysidine(34) in tRNA(Ile2) + AMP + diphosphate + H(+)
- TmcA, tRNA(Met) C34 N-acetyltransferase TmcA (COG1444; EC 2.3.1.193): PE074_RS02325 (WP_063455395.1, 578 aa)
  cytidine(34) in elongator tRNA(Met) + acetyl-CoA + ATP + H2O = N(4)-acetylcytidine(34) in elongator tRNA(Met) + ADP + phosphate + CoA + H(+)
- Trm4, tRNA-C34 or C48 C5-methylase Trm4/Trm9 (COG0144; EC:2.1.1.229;EC 2.1.1.-): PE074_RS08010 (WP_008314832.1, 509 aa)
  5-(carboxymethyl)uridine(34) in tRNA + S-adenosyl-L-methionine = 5-(2-methoxy-2-oxoethyl)uridine(34) in tRNA + S-adenosyl-L-homocysteine
- Trm7, tRNA-C32/G34 (ribose-2'-O)-methylase Trm7 (COG0293; EC 2.1.1.205): PE074_RS01010 (WP_008315452.1, 211 aa)
  cytidine(32)/guanosine(34) in tRNA + 2 S-adenosyl-L-methionine = 2'-O-methylcytidine(32)/2'-O-methylguanosine(34) in tRNA + 2 S-adenosyl-L-homocysteine + 2 H(+)
- TrmA, tRNA/tmRNA/rRNA uracil-C5-methylase, TrmA/RlmC/RlmD family (COG2265; EC 2.1.1.35;EC 2.1.1.189;EC 2.1.1.190): PE074_RS00095 (WP_008316469.1, 446 aa)
  uridine(54) in tRNA + S-adenosyl-L-methionine = 5-methyluridine(54) in tRNA + S-adenosyl-L-homocysteine + H(+); uridine(747) in 23S rRNA + S-adenosyl-L-methionine = 5-methyluridine(747) in 23S rRNA + S-adenosyl-L-homocysteine + H(+); uridine(1939) in 23S rRNA + S-adenosyl-L-methionine = 5-methyluridine(1939) in 23S rRNA + S-adenosyl-L-homocysteine + H(+)
- TrmJ, tRNA-C32,U32 (ribose-2'-O)-methylase TrmJ or a related methyltransferase (COG0565; EC 2.1.1.200): PE074_RS07320 (WP_063454913.1, 254 aa)
  (1) cytidine(32) in tRNA + S-adenosyl-L-methionine = 2'-O-methylcytidine(32) in tRNA + S-adenosyl-L-homocysteine + H(+). (2) uridine(32) in tRNA + S-adenosyl-L-methionine = 2'-O-methyluridine(32) in tRNA + S-adenosyl-L-homocysteine + H(+)
- CmoB, tRNA-U34 carboxymethyltransferase CmoB (COG0500; EC 2.5.1.-): PE074_RS05875 (WP_063455743.1, 199 aa)
- CmoM, tRNA-U34 5-carboxymethoxyuridine methylase CmoM (COG2227; EC:2.1.1.-): PE074_RS07735 (WP_283447931.1, 251 aa), PE074_RS09725 (WP_063455168.1, 238 aa)
- TapT, tRNA-U47 aminocarboxypropyltransferase TapT (COG1187; EC:2.5.1.25): PE074_RS00655 (WP_063455245.1, 229 aa), PE074_RS01015 (WP_246782601.1, 236 aa), PE074_RS04825 (WP_063455638.1, 346 aa)
  a uridine in tRNA + S-adenosyl-L-methionine = a 3-[(3S)-3-amino-3-carboxypropyl]uridine in tRNA + S-methyl-5'-thioadenosine + H(+)
- TrmL, tRNA(Leu) C34 or U34 (ribose-2'-O)-methylase TrmL, contains SPOUT domain (COG0219; EC 2.1.1.207): PE074_RS08360 (WP_008314959.1, 156 aa)
  (1) cytidine(34) in tRNA + S-adenosyl-L-methionine = 2'-O-methylcytidine(34) in tRNA + S-adenosyl-L-homocysteine + H(+). (2) 5-carboxymethylaminomethyluridine(34) in tRNA(Leu) + S-adenosyl-L-methionine = 5-carboxymethylaminomethyl-2'-O-methyluridine(34) in tRNA(Leu) + S-adenosyl-L-homocysteine + H(+)
- TrmO, tRNA (Thr-GGU) A37 N6-methylase (COG1720; EC 2.1.1.-): PE074_RS08600 (WP_063455037.1, 226 aa)
- Trm14, tRNA-G6 N2-methylase Trm14 (COG0116; EC 2.1.1.256): PE074_RS02115 (WP_063455378.1, 733 aa)
  guanosine(6) in tRNA + S-adenosyl-L-methionine = N(2)-methylguanosine(6) in tRNA + S-adenosyl-L-homocysteine + H(+)
- TruA, tRNA-U38,U39,U40 pseudouridine synthase TruA (COG0101; EC 5.4.99.12): PE074_RS06865 (WP_246782492.1, 257 aa)
  uridine(38/39/40) in tRNA = pseudouridine(38/39/40) in tRNA
- TruB, tRNA-U55 pseudouridine synthase TruB (COG0130; EC 5.4.99.25): PE074_RS02260 (WP_063455392.1, 304 aa)
  uridine(55) in tRNA = pseudouridine(55) in tRNA
Not found in this genome: Bud32 (COG3642), Pcc1 (COG2892), Trm11 (COG1041), MnmC (COG4121), CCA1 (COG1746), Cgi121 (COG1617), Gcd14 (COG2519), Pus10 (COG1258), SEN2 (COG1676), Tan1 (COG1818), Thg1 (COG4021), TiaS (COG1571), TmcAL (COG1323), Trl1 (COG5324), Trm5 (COG2520), TrmFO (COG1206), Dcm (COG0270), TrmK (COG2384), TrmN6 (COG4123), TrmR (COG4122), TrmY (COG1901), Trm1 (COG1867), Trm10 (COG2419), TruD (COG0585), Tyw1 (COG0731), Tyw3 (COG1590),  (COG2117)
